Organism: Chenopodium quinoa
Source: MapMan bin assignment (MapMan store resource 546)

Genes assigned to this bin (2):
- aur62007448-ra
- aur62040308-ra

MapMan bin: Coenzyme metabolism > iron-sulfur cluster assembly machinery > mitochondrial ISC system > assembly phase > frataxin
Identifier: 7.11.2.1.3
Parent bin: Coenzyme metabolism > iron-sulfur cluster assembly machinery > mitochondrial ISC system > assembly phase
